EMBL GEMs Anoxybacillus tepidamans PS2: Valine, leucine, and isoleucine metabolism
Organism: Anoxybacillus tepidamans PS2
20 reactions and 17 genes.
The model file names no subsystems; reactions are grouped by the subsystem or pathway that their identifiers have in BiGG, VMH, KEGG or MetaCyc, so a group may be only a fragment of its pathway.

1. 3-hydroxyisobutyryl-CoA hydrolase (3HBCOAHL), EC 3.1.2.4
   H2O + (S)-3-Hydroxyisobutyryl-CoA -> CoA + H+ + 3-Hydroxy-2-methylpropanoate  (cytosol)

2. Acetolactate synthase (ACLS), EC 2.2.1.6
   H+ + 2 Pyruvate -> (S)-2-Acetolactate + CO2  (cytosol)
   Genes: WP_027409431.1 or (WP_027409506.1 and WP_084279113.1)

3. Ketol-acid reductoisomerase (2,3-dihydroxy-3-methylbutanoate) (KARA1), EC 1.1.1.86
   (R)-2,3-Dihydroxy-3-methylbutanoate + NADP+ <-> (S)-2-Acetolactate + H+ + NADPH  (cytosol)
   Genes: WP_027409504.1

4. Acyl CoA dehydrogenase  isobutyryl CoA (ACOADH2), EC 1.3.99.2
   O2 + 2 Isobutyryl-CoA -> 2 H2O + 2 2-Methylprop-2-enoyl-CoA  (cytosol)
   Genes: WP_027409342.1 or WP_027410045.1 or WP_027410436.1

5. Dihydroxy-acid dehydratase (2,3-dihydroxy-3-methylbutanoate) (DHAD1), EC 4.2.1.9
   (R)-2,3-Dihydroxy-3-methylbutanoate -> 3-Methyl-2-oxobutanoate + H2O  (cytosol)
   Genes: WP_035098398.1

6. 2-isopropylmalate synthase (IPPS), EC 2.3.3.13
   3-Methyl-2-oxobutanoate + Acetyl-CoA + H2O -> 3-Carboxy-3-hydroxy-4-methylpentanoate + CoA + H+  (cytosol)
   Genes: WP_027409503.1

7. 2-isopropylmalate hydratase (IPPMIb), EC 4.2.1.33
   2-Isopropylmaleate + H2O <-> 3-Carboxy-3-hydroxy-4-methylpentanoate  (cytosol)
   Genes: WP_027409500.1 and WP_027409501.1

8. Valine dehydrogenase (VALDHr), EC 1.4.1.23, 1.4.1.9
   H2O + NAD+ + L-Valine <-> 3-Methyl-2-oxobutanoate + H+ + NADH + Ammonium  (cytosol)
   Genes: WP_027407723.1

9. Valine transaminase (VALTA), EC 2.6.1.6
   2-Oxoglutarate + L-Valine <-> 3-Methyl-2-oxobutanoate + L-Glutamate  (cytosol)
   Genes: WP_027409507.1 or WP_035098443.1

10. Isoleucine transaminase (ILETA), EC 2.6.1.42
   2-Oxoglutarate + L-Isoleucine <-> (S)-3-Methyl-2-oxopentanoate + L-Glutamate  (cytosol)
   Genes: WP_027409507.1 or WP_035098443.1

11. Leucine transaminase (LEUTA), EC 2.6.1.67
   2-Oxoglutarate + L-Leucine <-> 4-Methyl-2-oxopentanoate + L-Glutamate  (cytosol)
   Genes: WP_027409507.1

12. Leucine transaminase (irreversible) (LEUTAi), EC 2.6.1.67
   4-Methyl-2-oxopentanoate + L-Glutamate -> 2-Oxoglutarate + L-Leucine  (cytosol)
   Genes: WP_035098443.1

13. L leucine dehydrogenase (LLEUDr), EC 1.4.1.9
   H2O + L-Leucine + NAD+ <-> 4-Methyl-2-oxopentanoate + H+ + NADH + Ammonium  (cytosol)
   Genes: WP_027407723.1

14. 3-isopropylmalate dehydrogenase (IPMD), EC 1.1.1.85
   3-Carboxy-2-hydroxy-4-methylpentanoate + NAD+ -> 3-Carboxy-4-methyl-2-oxopentanoate + H+ + NADH  (cytosol)
   Genes: WP_027409502.1

15. 2-Oxo-4-methyl-3-carboxypentanoate decarboxylation (OMCDC), EC 1.1.1.85
   3-Carboxy-4-methyl-2-oxopentanoate + H+ -> 4-Methyl-2-oxopentanoate + CO2  (cytosol)
   Genes: none (spontaneous)

16. 3-isopropylmalate dehydratase (IPPMIa), EC 4.2.1.33
   3-Carboxy-2-hydroxy-4-methylpentanoate <-> 2-Isopropylmaleate + H2O  (cytosol)
   Genes: WP_027409500.1 and WP_027409501.1

17. L-threonine deaminase (THRD_L), EC 4.3.1.19
   L-Threonine -> 2-Oxobutanoate + Ammonium  (cytosol)
   Genes: WP_027409771.1 or WP_027410443.1

18. 2-aceto-2-hydroxybutanoate synthase (ACHBS), EC 2.2.1.6
   2-Oxobutanoate + H+ + Pyruvate -> (S)-2-Aceto-2-hydroxybutanoate + CO2  (cytosol)
   Genes: WP_027409506.1 and WP_084279113.1

19. Ketol-acid reductoisomerase (2-Acetolactate) (KARA2), EC 1.1.1.86
   (S)-2-Aceto-2-hydroxybutanoate + H+ + NADPH <-> (R)-2,3-Dihydroxy-3-methylpentanoate + NADP+  (cytosol)
   Genes: WP_027409504.1

20. Dihydroxy-acid dehydratase (2,3-dihydroxy-3-methylpentanoate) (DHAD2), EC 4.2.1.9
   (R)-2,3-Dihydroxy-3-methylpentanoate -> (S)-3-Methyl-2-oxopentanoate + H2O  (cytosol)
   Genes: WP_035098398.1